A KEGG organism pathway
Organism: Kangiella sediminilitoris (Prokaryotes > Bacteria > other Gammaproteobacteria > Kangiella)
The steps and any description are KEGG's general ones. This genome's genes are matched to them by orthology.

Reactions:
Nitrite => Nitric oxide. Nitric oxide + H2O + Ferricytochrome c <=> Nitrite + Ferrocytochrome c + H+ (R00783, EC 1.7.2.1). Catalysed by nitrite reductase (NO-forming): KS2013_531.
Nitrite => Nitric oxide. Nitric oxide + H2O + Oxidized azurin <=> Nitrite + Reduced azurin + H+ (R00785, EC 1.7.2.1). Catalysed by nitrite reductase (NO-forming): KS2013_531.
Nitric oxide => Nitrous oxide. 2 Nitric oxide + 2 Ferrocytochrome c + 2 H+ <=> Nitrous oxide + 2 Ferricytochrome c + H2O (R00294, EC 1.7.2.5). Catalysed by nitric oxide reductase subunit B: KS2013_526.
Ammonia => L-Glutamine. ATP + L-Glutamate + Ammonia <=> ADP + Orthophosphate + L-Glutamine (R00253, EC 6.3.1.2). Catalysed by glutamine synthetase: KS2013_324.
L-Glutamate <=> Ammonia. L-Glutamate + NAD+ + H2O <=> 2-Oxoglutarate + Ammonia + NADH + H+ (R00243, EC 1.4.1.2). Catalysed by glutamate dehydrogenase: KS2013_587.
L-Glutamate <=> Ammonia. L-Glutamate + NADP+ + H2O <=> 2-Oxoglutarate + Ammonia + NADPH + H+ (R00248, EC 1.4.1.4). Catalysed by glutamate dehydrogenase (NADP+): KS2013_499.

Name of this pathway: Nitrogen metabolism - Kangiella sediminilitoris
KEGG pathway ksd00910
Class: Metabolism > Energy metabolism

The biological process of the nitrogen cycle is a complex interplay among different microorganisms catalyzing different reactions, where nitrogen is found in various oxidation states ranging from +5 in nitrate to -3 in ammonia. The core nitrogen cycle involves four reduction pathways and two oxidation pathways. Nitrogen fixation is the process of reducing atmospheric molecular nitrogen to ammonia, a biologically useful reduced form incorporated into amino acids and other vital compounds. The ability of fixing atmospheric nitrogen by the nitrogenase enzyme complex is present in restricted prokaryotes (diazotrophs). The other reduction pathways are assimilatory nitrate reduction and dissimilatory nitrate reduction both for conversion to ammonia, and denitrification. Denitrification is a respiration in which nitrate or nitrite is reduced as a terminal electron acceptor under low oxygen or anoxic conditions, producing gaseous nitrogen compounds (N2, NO and N2O) to the atmosphere. The two oxidation pathways are nitrification and anaerobic ammonium oxidation (anammox). Nitrification is the oxidation of ammonia (NH3) with oxygen into nitrite followed by the oxidation of nitrite into nitrate. The first step is performed by ammonia-oxidizing microorganisms (e.g., Nitrosomonas and Nitrosococcus) and the second step by nitrite-oxidizing microorganisms (e.g., Nitrobacter). Anammox is a biochemical process of oxidizing ammonium (NH4+) into dinitrogen gas (N2) using nitrite as an electron acceptor. It occurs in the anammoxosome, a membrane bound compartment inside the cytoplasm, of anammox bacteria (e.g., Planctomycetes).
